Porphyrin and Chrophyll metabolism in Aspergillus oryzae
Subsystem of panAsp_v2 (panAsp-GEM), a genome-scale metabolic model of Aspergillus oryzae. It holds 16 reactions and 16 genes.

1. Glutamyl-tRNA reductase, EC 1.2.1.70
   L-glutamyl-tRNA(Glu) + NADPH -> (S)-4-amino-5-oxopentanoic acid + transfer RNA + NADP(+)  (cytoplasm)

2. Glutamate-1-semialdehyde 2,1-aminomutase, EC 5.4.3.8
   (S)-4-amino-5-oxopentanoic acid -> 5-aminolevulinate  (cytoplasm)
   Genes: AO090020000375;AO090020000376;AO090020000377;AO090020000378;AO090020000379

3. Porphobilinogen synthase, EC 4.2.1.24
   2 5-aminolevulinate -> H2O + porphobilinogen  (cytoplasm)
   Genes: AO090005001652

4. Hydroxymethylbilane synthase, EC 2.5.1.61
   H2O + 4 porphobilinogen -> hydroxymethylbilane + 4 NH3  (cytoplasm)
   Genes: AO090103000151;AO090012000205 or AO090120000294

5. Uroporphyrinogen-III synthase, EC 4.2.1.75
   hydroxymethylbilane -> H2O + uroporphyrinogen III  (cytoplasm)
   Genes: AO090003000401

6. Uroporphyrinogen decarboxylase, EC 4.1.1.37
   uroporphyrinogen III -> 4 CO2 + coproporphyrinogen III  (cytoplasm)
   Genes: AO090003000803

7. Uroporphyrin-III C-methyltransferase, EC 2.1.1.107
   S-adenosyl-L-methionine + uroporphyrinogen III -> precorrins + S-adenosyl-L-homocysteine  (cytoplasm)
   Genes: AO090020000339

8. Precorrin-2 dehydrogenase, EC 1.3.1.76
   NAD(+) + precorrins -> NADH + sirohydrochlorin  (cytoplasm)
   Genes: AO090005000430

9. Precorrin-2 dehydrogenase, EC 4.99.1.4
   sirohydrochlorin -> siroheme  (cytoplasm)
   Genes: AO090005000430

10. 5-aminolevulinic acid synthase, EC 2.3.1.37
   glycine + succinyl-CoA -> 5-aminolevulinate + CO2 + CoA  (mitochondrion)
   Genes: AO090009000630

11. Coproporphyrinogen III oxidase, EC 1.3.3.3
   coproporphyrinogen III [mitochondrion] + oxygen [mitochondrion] -> protoporphyrinogen [cytoplasm] + 2 CO2 [mitochondrion] + 2 H2O [mitochondrion]

12. Protoporphyrinogen oxidase, EC 1.3.3.4
   protoporphyrinogen [cytoplasm] + oxygen [mitochondrion] -> H2O [mitochondrion] + protoporphyrin [mitochondrion]
   Genes: AO090001000500;AO090001000502;AO090001000503 or AO090012000855

13. Ferrochelatase, EC 4.99.1.1
   protoporphyrin -> heme b  (mitochondrion)
   Genes: AO090701000684;AO090701000683;AO090701000682

14. Heme A farnesyltransferase, EC 2.5.1.-
   heme b -> heme o  (mitochondrion)
   Genes: AO090023000725

15. cytochrome oxidase assembly factor COX15
   heme o -> heme a  (mitochondrion)
   Genes: AO090003000180

16. Cytochrome c1 heme lyase, EC 4.4.1.17
   apocytochrome C + heme b -> cytochrome c  (mitochondrion)
   Genes: AO090023000863 or AO090206000029;AO090206000030;AO090206000028

Genes: AO090020000375;AO090020000376;AO090020000377;AO090020000378;AO090020000379, AO090009000630, AO090005001652, AO090103000151;AO090012000205, AO090120000294, AO090003000401, AO090003000803, AO090001000500;AO090001000502;AO090001000503, AO090012000855, AO090701000684;AO090701000683;AO090701000682, AO090023000725, AO090003000180, AO090023000863, AO090206000029;AO090206000030;AO090206000028, AO090020000339, AO090005000430